UDP-N-acetyl-alpha-D-glucosamine biosynthesis in Bradyrhizobium cajani

Class: Nucleotide-sugar biosynthesis. Proteins placed by automatic annotation (unreviewed entries).

Sub-pathway: UDP-N-acetyl-alpha-D-glucosamine from N-acetyl-alpha-D-glucosamine 1-phosphate
Step 1 of 1: UDP-N-acetylglucosamine diphosphorylase (EC 2.7.7.23); glucosamine-1-phosphate N-acetyltransferase (EC 2.3.1.157). Genes: glmU (GPL20_23120, A0A844TH02)
  N-acetyl-alpha-D-glucosamine 1-phosphate + UTP + H(+) = UDP-N-acetyl-alpha-D-glucosamine + diphosphate [RHEA:13509]
  alpha-D-glucosamine 1-phosphate + acetyl-CoA = N-acetyl-alpha-D-glucosamine 1-phosphate + CoA + H(+) [RHEA:13725]
